# Fatty acid elongation - Panicum virgatum (switchgrass)
KEGG pathway pvir00062
Organism: Panicum virgatum (switchgrass) (Eukaryotes > Plants > Monocots > Grass family)
Derived from the reference map by orthology, which does not show that the pathway is active here.
Class: Metabolism > Lipid metabolism

Reactions
  trans-2,3-Dehydroacyl-CoA => Acyl-CoA. Acyl-CoA + NADP+ <=> trans-2,3-Dehydroacyl-CoA + NADPH + H+ (R07162, EC 1.3.1.38). Catalysed by mitochondrial enoyl-[acyl-carrier protein] reductase / trans-2-enoyl-CoA reductase: 120675555.
  trans-Hex-2-enoyl-CoA => Hexanoyl-CoA. trans-Hex-2-enoyl-CoA + NADPH + H+ <=> Hexanoyl-CoA + NADP+ (R06985, EC 1.3.1.38). Catalysed by mitochondrial enoyl-[acyl-carrier protein] reductase / trans-2-enoyl-CoA reductase: 120675555.
  trans-Oct-2-enoyl-CoA => Octanoyl-CoA. Octanoyl-CoA + NADP+ <=> trans-Oct-2-enoyl-CoA + NADPH + H+ (R03776, EC 1.3.1.38). Catalysed by mitochondrial enoyl-[acyl-carrier protein] reductase / trans-2-enoyl-CoA reductase: 120675555.
  trans-Dec-2-enoyl-CoA => Decanoyl-CoA. Decanoyl-CoA + NADP+ <=> trans-Dec-2-enoyl-CoA + NADPH + H+ (R04753, EC 1.3.1.38). Catalysed by mitochondrial enoyl-[acyl-carrier protein] reductase / trans-2-enoyl-CoA reductase: 120675555.
  2-trans-Dodecenoyl-CoA => Lauroyl-CoA. Lauroyl-CoA + NADP+ <=> 2-trans-Dodecenoyl-CoA + NADPH + H+ (R03856, EC 1.3.1.38). Catalysed by mitochondrial enoyl-[acyl-carrier protein] reductase / trans-2-enoyl-CoA reductase: 120675555.
  trans-Tetradec-2-enoyl-CoA => Tetradecanoyl-CoA. Tetradecanoyl-CoA + NADP+ <=> trans-Tetradec-2-enoyl-CoA + NADPH + H+ (R03989, EC 1.3.1.38). Catalysed by mitochondrial enoyl-[acyl-carrier protein] reductase / trans-2-enoyl-CoA reductase: 120675555.
  trans-Hexadec-2-enoyl-CoA => Palmitoyl-CoA. Palmitoyl-CoA + NADP+ <=> trans-Hexadec-2-enoyl-CoA + NADPH + H+ (R01278, EC 1.3.1.38). Catalysed by mitochondrial enoyl-[acyl-carrier protein] reductase / trans-2-enoyl-CoA reductase: 120675555.
  Palmitoyl-CoA => Hexadecanoic acid. Palmitoyl-CoA + H2O <=> CoA + Hexadecanoic acid (R01274, EC 3.1.2.2, 3.1.2.22). Catalysed by acyl-coenzyme A thioesterase 1/2/4: 120641405, 120641406, 120681452; palmitoyl-protein thioesterase: 120688170, 120647651, 120692286, 120651661.
  Malonyl-CoA + Very-long-chain acyl-CoA => Very-long-chain 3-oxoacyl-CoA. Very-long-chain acyl-CoA + Malonyl-CoA <=> Very-long-chain 3-oxoacyl-CoA + CO2 + CoA (R10825, EC 2.3.1.199). Catalysed by 3-ketoacyl-CoA synthase: 120639845, 120639952, 120639959, 120639961, 120655049, 120669927, 120685636, 120640851, 120670571, 120671066, 120686062, 120686461, 120671573, 120687665, 120657141, 120657578, 120703828, 120644779, 120704661, 120704664, 120704665, 120704668, 120646042, 120646673, 120660456, 120690912, 120646830, 120647103, 120647219, 120661285, 120661286, 120676417, 120691140, 120691235, 120691833, 120707081, 120707082, 120707095, 120677424, 120692281, 120693140, 120693551, 120664558, 120664602, 120709836, 120650805, 120651047, 120651331, 120681098, 120652193, 120652194, 120697766, 120697802, 120668553, 120668644, 120653998, 120684526, 120684654.
  Very-long-chain 3-oxoacyl-CoA => Very-long-chain (3R)-3-hydroxyacyl-CoA. Very-long-chain (3R)-3-hydroxyacyl-CoA + NADP+ <=> Very-long-chain 3-oxoacyl-CoA + NADPH + H+ (R10826, EC 1.1.1.330). Catalysed by 17beta-estradiol 17-dehydrogenase / very-long-chain 3-oxoacyl-CoA reductase: 120641294, 120656322, 120686497, 120703327, 120703328, 120703329, 120703330, 120703331, 120643069, 120643991, 120705093, 120707404, 120683058, 120683921, 120684027.
  Very-long-chain (3R)-3-hydroxyacyl-CoA => Very-long-chain trans-2,3-dehydroacyl-CoA. Very-long-chain (3R)-3-hydroxyacyl-CoA <=> Very-long-chain trans-2,3-dehydroacyl-CoA + H2O (R10827, EC 4.2.1.134). Catalysed by very-long-chain (3R)-3-hydroxyacyl-CoA dehydratase: 120641618, 120705978, 120676869, 120665239.
  Very-long-chain trans-2,3-dehydroacyl-CoA => Long-chain acyl-CoA. Very-long-chain acyl-CoA + NADP+ <=> Very-long-chain trans-2,3-dehydroacyl-CoA + NADPH + H+ (R10828, EC 1.3.1.93). Catalysed by very-long-chain enoyl-CoA reductase: 120672887, 120705981.
  Long-chain acyl-CoA => Long-chain fatty acid. Long-chain acyl-CoA + H2O <=> Long-chain fatty acid + CoA (R09450, EC 3.1.2.2). Catalysed by acyl-coenzyme A thioesterase 1/2/4: 120641405, 120641406, 120681452.

Modules complete in this genome
  Fatty acid elongation in endoplasmic reticulum (M00415)
